Triacylglycerol biosynthesis in Kutzneria kofuensis

Class: Glycerolipid metabolism. Proteins placed by automatic annotation (unreviewed entries).

Member: diacylglycerol O-acyltransferase (EC 2.3.1.20). Genes: BJ998_004783 (A0A7W9NHH7)
  an acyl-CoA + a 1,2-diacyl-sn-glycerol = a triacyl-sn-glycerol + CoA [RHEA:10868]
